MapMan bin: DNA damage response > nucleotide excision repair (NER) > global genome nucleotide excision repair (GG-NER) > UV-damaged DNA-binding protein (UV-DDB) heterodimer
Species: Lotus japonicus
Database: MapMan bin assignment (MapMan store resource 543)
Identifier: 14.6.1.3
Parent bin: DNA damage response > nucleotide excision repair (NER) > global genome nucleotide excision repair (GG-NER)
Child terms with annotated genes: DNA damage response > nucleotide excision repair (NER) > global genome nucleotide excision repair (GG-NER) > UV-damaged DNA-binding protein (UV-DDB) heterodimer > ubiquitination complex adapter component DDB1 (5); DNA damage response > nucleotide excision repair (NER) > global genome nucleotide excision repair (GG-NER) > UV-damaged DNA-binding protein (UV-DDB) heterodimer > component DDB2 (1)

DNA damage response > nucleotide excision repair (NER) > global genome nucleotide excision repair (GG-NER) > UV-damaged DNA-binding protein (UV-DDB) heterodimer > ubiquitination complex adapter component DDB1 (5):
- lotjagi4g1v0243000_lc
- lotjagi4g1v0240200_lc
- lotjagi6g1v0278400
- lotjagi4g1v0390500
- lotjagi4g1v0240600_lc

DNA damage response > nucleotide excision repair (NER) > global genome nucleotide excision repair (GG-NER) > UV-damaged DNA-binding protein (UV-DDB) heterodimer > component DDB2 (1):
- lotjagi1g1v0121000
